L-homocysteine biosynthesis in Mycobacterium pseudokansasii

Class: Amino-acid biosynthesis. Proteins placed by automatic annotation (unreviewed entries).

Sub-pathway: L-homocysteine from S-adenosyl-L-homocysteine
Step 1 of 1: adenosylhomocysteinase (EC 3.13.2.1). Genes: ahcY (LAUMK142_01309, A0A498QMR9)
  S-adenosyl-L-homocysteine + H2O = L-homocysteine + adenosine [RHEA:21708]
